Phenylalanine metabolism in Mycolicibacterium vanbaalenii PYR-1
Subsystem of KBase model GCF_000015305.1, a genome-scale metabolic model of Mycolicibacterium vanbaalenii PYR-1. It holds 12 reactions and 21 genes.
The model file names no subsystems; reactions are grouped by the subsystem or pathway that their identifiers have in BiGG, VMH, KEGG or MetaCyc, so a group may be only a fragment of its pathway.

1. (2E)-3-(cis-5,6-dihydroxycyclohexa-1,3-dien-1-yl)prop-2-enoate:NAD+ oxidoreductase (rxn04600_c0), EC 1.3.1.87
   NAD + cis-3-(3-Carboxyethenyl)-3,5-cyclohexadiene-1,2-diol <-> NADH + H+ + 2,3-dihydroxicinnamic acid  (cytosol)
   Genes: MVAN_RS22165 and MVAN_RS02770

2. 2-phenylacetamide amidohydrolase (rxn01843_c0), EC 3.5.1.4
   H2O + H+ + 2-Phenylacetamide <-> NH3 + PACT  (cytosol)
   Genes: MVAN_RS06170 and MVAN_RS06145

3. acetaldehyde:NAD+ oxidoreductase (CoA-acetylating) (rxn00171_c0), EC 1.2.1.10
   NAD + CoA + Acetaldehyde <-> NADH + Acetyl-CoA + H+  (cytosol)
   Genes: MVAN_RS02255 and MVAN_RS27980

4. 3-(2-hydroxyphenyl)propanoate,NADH2:oxygen oxidoreductase(3-hydroxylating) (rxn02416_c0), EC 1.14.13.4
   NADH + O2 + H+ + Melilotate -> H2O + NAD + 2,3-Dihydroxyphenylpropanoate  (cytosol)
   Genes: MVAN_RS24655 and MVAN_RS03005 and MVAN_RS21290

5. 3-(cis-5,6-dihydroxycyclohexa-1,3-dien-1-yl)propanoate:NAD+ oxidoreductase (rxn04599_c0), EC 1.3.1.87
   NAD + cis-3-(3-carboxyethyl)-3,5-cyclohexadiene-1,2-diol <-> NADH + H+ + 2,3-Dihydroxyphenylpropanoate  (cytosol)
   Genes: MVAN_RS22165 and MVAN_RS02770

6. 3-phenylpropanoate,NADH:oxygen oxidoreductase (2,3-hydroxylating) (rxn04597_c0), EC 1.14.12.19
   NADH + O2 + H+ + Phenylpropanoate -> NAD + cis-3-(3-carboxyethyl)-3,5-cyclohexadiene-1,2-diol  (cytosol)
   Genes: MVAN_RS22190

7. (S)-3-hydroxyacyl-CoA:NAD+ oxidoreductase (rxn04750_c0), EC 1.1.1.157, 1.1.1.35
   NAD + 4 H+ + (3S)-3-Hydroxyadipyl-CoA <-> NADH + 3-Oxoadipyl-CoA  (cytosol)
   Genes: MVAN_RS25460 and MVAN_RS04620 and MVAN_RS21320 and MVAN_RS04045

8. 4-hydroxy-2-oxopentanoate pyruvate-lyase (acetaldehyde-forming) (rxn00540_c0), EC 4.1.3.39
   Pyruvate + Acetaldehyde <-> 4-Hydroxy-2-oxovalerate  (cytosol)
   Genes: MVAN_RS22060 and MVAN_RS26320 and MVAN_RS03025

9. (2E)-3-(3-hydroxyphenyl)prop-2-enoate,NADH:oxygen oxidoreductase (2-hydroxylating) (rxn04602_c0), EC 1.14.13.127
   NADH + O2 + H+ + 3-Coumaric acid -> H2O + NAD + 2,3-dihydroxicinnamic acid  (cytosol)
   Genes: MVAN_RS24655 and MVAN_RS03005 and MVAN_RS21290

10. 2-oxopent-4-enoate hydratase (rxn01893_c0), EC 4.2.1.80
   H2O + Oxopent-4-enoate -> 4-Hydroxy-2-oxovalerate  (cytosol)
   Genes: MVAN_RS26330

11. 3-(3-hydroxyphenyl)propanoate,NADH:oxygen oxidoreductase (2-hydroxylating) (rxn04601_c0), EC 1.14.13.127
   NADH + O2 + H+ + Dihydro-3-coumaric acid -> H2O + NAD + 2,3-Dihydroxyphenylpropanoate  (cytosol)
   Genes: MVAN_RS24655 and MVAN_RS03005 and MVAN_RS21290

12. L-Phenylalanine:2-oxoglutarate aminotransferase (rxn00493_c0), EC 2.6.1.1, 2.6.1.5, 2.6.1.57
   2-Oxoglutarate + L-Phenylalanine <-> L-Glutamate + Phenylpyruvate  (cytosol)
   Genes: (MVAN_RS14090 and MVAN_RS28225) or MVAN_RS06850

Genes: MVAN_RS22165, MVAN_RS02770, MVAN_RS06170, MVAN_RS06145, MVAN_RS02255, MVAN_RS27980, MVAN_RS24655, MVAN_RS03005, MVAN_RS21290, MVAN_RS22190, MVAN_RS25460, MVAN_RS04620, MVAN_RS21320, MVAN_RS04045, MVAN_RS22060, MVAN_RS26320, MVAN_RS03025, MVAN_RS26330, MVAN_RS14090, MVAN_RS28225, MVAN_RS06850